L-histidine biosynthesis in Kroppenstedtia eburnea

Class: Amino-acid biosynthesis. Proteins placed by automatic annotation (unreviewed entries).

Sub-pathway: L-histidine from 5-phospho-alpha-D-ribose 1-diphosphate
Step 1 of 9: ATP phosphoribosyltransferase (EC 2.4.2.17). Genes: hisG (SAMN05421790_102330, A0A1N7JWS7)
  1-(5-phospho-beta-D-ribosyl)-ATP + diphosphate = 5-phospho-alpha-D-ribose 1-diphosphate + ATP [RHEA:18473]
Step 3 of 9: phosphoribosyl-AMP cyclohydrolase (EC 3.5.4.19); phosphoribosyl-ATP diphosphatase (EC 3.6.1.31). Genes: hisI (SAMN05421790_102336, A0A1N7JX87)
  1-(5-phospho-beta-D-ribosyl)-5'-AMP + H2O = 1-(5-phospho-beta-D-ribosyl)-5-[(5-phospho-beta-D-ribosylamino)methylideneamino]imidazole-4-carboxamide [RHEA:20049]
  1-(5-phospho-beta-D-ribosyl)-ATP + H2O = 1-(5-phospho-beta-D-ribosyl)-5'-AMP + diphosphate + H(+) [RHEA:22828]
Step 4 of 9: 1-(5-phosphoribosyl)-5-[(5-phosphoribosylamino)methylideneamino]imidazole-4-carboxamide isomerase (EC 5.3.1.16). Genes: hisA (SAMN05421790_102334, A0A1N7JWR2)
  1-(5-phospho-beta-D-ribosyl)-5-[(5-phospho-beta-D-ribosylamino)methylideneamino]imidazole-4-carboxamide = 5-[(5-phospho-1-deoxy-D-ribulos-1-ylimino)methylamino]-1-(5-phospho-beta-D-ribosyl)imidazole-4-carboxamide [RHEA:15469]
Step 5 of 9: imidazole glycerol-phosphate synthase (EC 4.3.2.10). Genes: hisF (SAMN05421790_102335, A0A1N7JWQ9)
  5-[(5-phospho-1-deoxy-D-ribulos-1-ylimino)methylamino]-1-(5-phospho-beta-D-ribosyl)imidazole-4-carboxamide + L-glutamine = D-erythro-1-(imidazol-4-yl)glycerol 3-phosphate + 5-amino-1-(5-phospho-beta-D-ribosyl)imidazole-4-carboxamide + L-glutamate + H(+) [RHEA:24793]
Step 5 of 9: imidazole glycerol-phosphate synthase (EC 4.3.2.10); glutaminase (EC 3.5.1.2). Genes: hisH (SAMN05421790_102333, A0A1N7JWM4)
  5-[(5-phospho-1-deoxy-D-ribulos-1-ylimino)methylamino]-1-(5-phospho-beta-D-ribosyl)imidazole-4-carboxamide + L-glutamine = D-erythro-1-(imidazol-4-yl)glycerol 3-phosphate + 5-amino-1-(5-phospho-beta-D-ribosyl)imidazole-4-carboxamide + L-glutamate + H(+) [RHEA:24793]
  L-glutamine + H2O = L-glutamate + NH4(+) [RHEA:15889]
Step 6 of 9: imidazoleglycerol-phosphate dehydratase (EC 4.2.1.19). Genes: hisB (SAMN05421790_102332, A0A1N7JWI3)
  D-erythro-1-(imidazol-4-yl)glycerol 3-phosphate = 3-(imidazol-4-yl)-2-oxopropyl phosphate + H2O [RHEA:11040]
Step 7 of 9: histidinol-phosphate transaminase (EC 2.6.1.9). Genes: hisC (SAMN05421790_101218, A0A1N7IQ10)
  L-histidinol phosphate + 2-oxoglutarate = 3-(imidazol-4-yl)-2-oxopropyl phosphate + L-glutamate [RHEA:23744]
Step 9 of 9: histidinol dehydrogenase (EC 1.1.1.23). Genes: hisD (SAMN05421790_102331, A0A1N7JWF1)
  L-histidinol + 2 NAD(+) + H2O = L-histidine + 2 NADH + 3 H(+) [RHEA:20641]

Not placed at a step:
Other members. Genes: hisZ (SAMN05421790_102329, A0A1N7JWD3)
